A KEGG organism pathway
Organism: Bradyrhizobium ottawaense (Prokaryotes > Bacteria > Alphaproteobacteria > Bradyrhizobium)
The steps and any description are KEGG's general ones. This genome's genes are matched to them by orthology.

## Interactions and regulation (reference wiring, genes placed by orthology)
* Key: -> activation, -| inhibition, => induced expression, =| repressed expression, --- binding, -+- dissociation, ..> indirect effect, -/- lost interaction, ... state change.
* CIT37_22350 [prtC]/CIT37_24105 [prtC] -| LL-37
* CIT37_22590 [acrA] group (CIT37_22590 [acrA], CIT37_05900 [acrA], CIT37_32340 [acrA], CIT37_38925 [acrA]) --- CIT37_05895 [acrB]/CIT37_32335 [acrB]/CIT37_22585 [acrB]
* the complex of CIT37_22590 [acrA] group + CIT37_05895 [acrB]/CIT37_32335 [acrB]/CIT37_22585 [acrB] --- CIT37_38415 [tolC]/CIT37_31610 [tolC]
* lpxA -> KDO2-lipid A

## Genes
* CIT37_22350: hypothetical protein [K01406; EC 3.4.24.40]
* CIT37_24105: M10 family metallopeptidase C-terminal domain-containing protein [K01406; EC 3.4.24.40]
* CIT37_09640: N-acetylmuramoyl-L-alanine amidase [K01448; EC 3.5.1.28]
* CIT37_32590: N-acetylmuramoyl-L-alanine amidase [K01448; EC 3.5.1.28]
* CIT37_37870: Do family serine endopeptidase [K04771; EC 3.4.21.107]
* CIT37_40695: Do family serine endopeptidase [K04771; EC 3.4.21.107]
* CIT37_22060: Do family serine endopeptidase [K04771; EC 3.4.21.107]
* CIT37_20680: trypsin-like peptidase domain-containing protein [K04771; EC 3.4.21.107]
* CIT37_22590: efflux RND transporter periplasmic adaptor subunit [K03585]
* CIT37_05900: efflux RND transporter periplasmic adaptor subunit [K03585]
* CIT37_32340: efflux RND transporter periplasmic adaptor subunit [K03585]
* CIT37_38925: efflux RND transporter periplasmic adaptor subunit [K03585]
* CIT37_05895: multidrug efflux RND transporter permease subunit [K18138]
* CIT37_32335: efflux RND transporter permease subunit [K18138]
* CIT37_22585: multidrug efflux RND transporter permease subunit [K18138]
* CIT37_38415: TolC family outer membrane protein [K12340]
* CIT37_31610: TolC family outer membrane protein [K12340]
* lpxA (CIT37_29950): acyl-ACP--UDP-N-acetylglucosamine O-acyltransferase [K00677; EC 2.3.1.129]

Name of this pathway: Cationic antimicrobial peptide (CAMP) resistance - Bradyrhizobium ottawaense
KEGG pathway bot01503
Class: Human Diseases > Drug resistance: antimicrobial

Cationic antimicrobial peptides (CAMPs) play an important role in host defense against microbial infection and are key components of the innate immune response. These are found among all classes of life ranging from prokaryotes to humans. In addition to the natural peptides, thousands of synthetic variants have been produced. CAMPs weaken the integrity of the bacterial inner and outer membranes and subsequently kill bacterial cells. On the other hand, bacteria have developed a number of mechanisms against CAMPs. These resistance mechanisms include decreased affinity to CAMPs by substitution of anionic cell surface constituents with cationic molecules; biosynthesis and crosslinking of cell envelope components; external trapping mechanisms that bind or neutralize the CAMPs by direct secretion of proteins, or the release of CAMPs binding molecules from the host cell surface; membrane efflux pumps; and production of peptidases.
